GDP-L-fucose biosynthesis via de novo pathway in Metallibacterium scheffleri

Class: Nucleotide-sugar biosynthesis. Proteins placed by automatic annotation (unreviewed entries).

Sub-pathway: GDP-L-fucose from GDP-alpha-D-mannose
Step 2 of 2: GDP-L-fucose synthase (EC 1.1.1.271). Genes: fcl (B1806_02895, A0A4S3KTK3)
  GDP-beta-L-fucose + NADP(+) = GDP-4-dehydro-alpha-D-rhamnose + NADPH + H(+) [RHEA:18885]
